One subsystem of Lelliottia_amnigena_S30_bc30_testmultiplegenomes (TheMEMOLab/SalmonMicrobialGenomeAtlas_SMGA), a genome-scale metabolic model of Lelliottia amnigena: 9 reactions and 9 genes.

1. Acetyl Coenzyme A C-Acetyltransferase, EC 2.3.1.9
   2 Acetyl-CoA <-> Acetoacetyl-CoA + CoA  (cytosol)
   Genes: Lelliottia_amnigena_S30_bc30__testmultiplegenomes.RAST.CDS.3074 or (Lelliottia_amnigena_S30_bc30__testmultiplegenomes.RAST.CDS.3556 or Lelliottia_amnigena_S30_bc30__testmultiplegenomes.RAST.CDS.2364 or Lelliottia_amnigena_S30_bc30__testmultiplegenomes.RAST.CDS.3557)

2. anthranilate synthase, EC 4.1.3.27
   chorismate + L-glutamine -> anthranilate + L-glutamate + H+ + Pyruvate  (cytosol)
   Genes: Lelliottia_amnigena_S30_bc30__testmultiplegenomes.RAST.CDS.4339 and Lelliottia_amnigena_S30_bc30__testmultiplegenomes.RAST.CDS.4340

3. anthranilate phosphoribosyltransferase, EC 2.4.2.18
   anthranilate + 5-Phospho-alpha-D-ribose 1-diphosphate -> Diphosphate + N-(5-Phospho-D-ribosyl)anthranilate  (cytosol)
   Genes: Lelliottia_amnigena_S30_bc30__testmultiplegenomes.RAST.CDS.4339

4. phosphoribosylanthranilate isomerase, EC 5.3.1.24
   N-(5-Phospho-D-ribosyl)anthranilate <-> 1-(2-Carboxyphenylamino)-1-deoxy-D-ribulose 5-phosphate  (cytosol)
   Genes: Lelliottia_amnigena_S30_bc30__testmultiplegenomes.RAST.CDS.4338

5. indole-3-glycerol-phosphate synthase, EC 4.1.1.48
   1-(2-Carboxyphenylamino)-1-deoxy-D-ribulose 5-phosphate + H+ -> C-(3-Indolyl)-glycerol 3-phosphate + CO2 + H2O  (cytosol)
   Genes: Lelliottia_amnigena_S30_bc30__testmultiplegenomes.RAST.CDS.4338

6. tryptophan synthase (indoleglycerol phosphate), EC 4.2.1.20
   C-(3-Indolyl)-glycerol 3-phosphate + L-serine -> Glyceraldehyde 3-phosphate + H2O + L-tryptophan  (cytosol)
   Genes: Lelliottia_amnigena_S30_bc30__testmultiplegenomes.RAST.CDS.4336 and Lelliottia_amnigena_S30_bc30__testmultiplegenomes.RAST.CDS.4337

7. (1S,2R)-1-C-(indol-3-yl)glycerol 3-phosphate
   C-(3-Indolyl)-glycerol 3-phosphate <-> Glyceraldehyde 3-phosphate + Indole  (cytosol)
   Genes: Lelliottia_amnigena_S30_bc30__testmultiplegenomes.RAST.CDS.4336 and Lelliottia_amnigena_S30_bc30__testmultiplegenomes.RAST.CDS.4337

8. tryptophan synthase (indole), EC 4.2.1.122, 4.2.1.20
   Indole + L-serine -> H2O + L-tryptophan  (cytosol)
   Genes: Lelliottia_amnigena_S30_bc30__testmultiplegenomes.RAST.CDS.4336 and Lelliottia_amnigena_S30_bc30__testmultiplegenomes.RAST.CDS.4337

9. anthranilate synthase 2, EC 4.1.3.27
   chorismate + Ammonium -> anthranilate + H2O + H+ + Pyruvate  (cytosol)
   Genes: Lelliottia_amnigena_S30_bc30__testmultiplegenomes.RAST.CDS.4339 and Lelliottia_amnigena_S30_bc30__testmultiplegenomes.RAST.CDS.4340

Subsystem: Tryptophan metabolism